Vitamins and Cofactor Biosynthesis in Roseibacterium elongatum DSM 19469 DFL 43
Subsystem of EMBL GEMs Roseibacterium elongatum DSM 19469 DFL 43, a genome-scale metabolic model of Roseibacterium elongatum DSM 19469 DFL 43. It holds 6 reactions and 4 genes.
The model file names no subsystems; reactions are grouped by the subsystem or pathway that their identifiers have in BiGG, VMH, KEGG or MetaCyc, so a group may be only a fragment of its pathway.

1. Acyl Carrier Protein Synthase, EC 3.6.1.-
   Coenzyme A + H2O => 2 H+ + Pantetheine 4'-phosphate + Adenosine 3',5'-bisphosphate  (cytosol)
   Genes: WP_084613688.1

2. Oxygen Independent coproporphyrinogen-III oxidase
   2 S-Adenosyl-L-methionine + Coproporphyrinogen III + 2 Nicotinamide adenine dinucleotide phosphate - reduced + 2 Ferredoxin (oxidized form 4:2) => 2 CO2 + 2 5'-Deoxyadenosine + 2 H+ + 2 L-Methionine + 2 Nicotinamide adenine dinucleotide phosphate + Protoporphyrinogen IX + 2 Ferredoxin (reduced form 4:2)  (cytosol)
   Genes: WP_025311321.1

3. Hydroxymethylpyrimidine kinase (CTP)
   4-Amino-5-hydroxymethyl-2-methylpyrimidine + CTP => 4-Amino-2-methyl-5-phosphomethylpyrimidine + CDP + H+  (cytosol)
   Genes: WP_038650531.1

4. Hydroxymethylpyrimidine kinase (UTP)
   4-Amino-5-hydroxymethyl-2-methylpyrimidine + UTP => 4-Amino-2-methyl-5-phosphomethylpyrimidine + H+ + UDP  (cytosol)
   Genes: WP_038650531.1

5. Hydroxymethylpyrimidine kinase (GTP)
   4-Amino-5-hydroxymethyl-2-methylpyrimidine + GTP => 4-Amino-2-methyl-5-phosphomethylpyrimidine + GDP + H+  (cytosol)
   Genes: WP_038650531.1

6. Phosphopantothenate-cysteine ligase, EC 6.3.2.5
   D-4'-Phosphopantothenate + CTP + L-Cysteine => N-((R)-4-Phosphopantothenoyl)-L-cysteine + CDP + H+ + Phosphate  (cytosol)
   Genes: WP_025310747.1

Genes: WP_084613688.1, WP_025311321.1, WP_038650531.1, WP_025310747.1